Organism: Microvenator marinus V1718, genome GCF_007993755.1 (Myxococcota); 11 of 16 orthologous groups of one pathway present.

- RsmA, 16S rRNA A1518 and A1519 N6-dimethyltransferase RsmA/KsgA/DIM1 (COG0030; EC 2.1.1.182): FRD01_RS03435 (WP_146957666.1, 278 aa)
  adenosine(1518)/adenosine(1519) in 16S rRNA + 4 S-adenosyl-L-methionine = N(6)-dimethyladenosine(1518)/N(6)-dimethyladenosine(1519) in 16S rRNA + 4 S-adenosyl-L-homocysteine + 4 H(+)
- RsmB, 16S rRNA C967 or C1407 C5-methylase, RsmB/RsmF family (COG0144; EC 2.1.1.176): FRD01_RS04020 (WP_146957853.1, 305 aa), FRD01_RS07980 (WP_146958867.1, 398 aa)
  cytidine(967) in 16S rRNA + S-adenosyl-L-methionine = 5-methylcytidine(967) in 16S rRNA + S-adenosyl-L-homocysteine + H(+)
- RsmC, 16S rRNA G1207 or 23S rRNA G1835 methylase RsmC/RlmG (COG2813; EC 2.1.1.172;EC 2.1.1.174): FRD01_RS17065 (WP_249755697.1, 329 aa)
  guanosine(1207) in 16S rRNA + S-adenosyl-L-methionine = N(2)-methylguanosine(1207) in 16S rRNA + S-adenosyl-L-homocysteine + H(+); guanosine(1835) in 23S rRNA + S-adenosyl-L-methionine = N(2)-methylguanosine(1835) in 23S rRNA + S-adenosyl-L-homocysteine + H(+)
- RsmD, 16S rRNA G966 N2-methylase RsmD (COG0742; EC 2.1.1.171): FRD01_RS17240 (WP_146961836.1, 182 aa)
  guanosine(966) in 16S rRNA + S-adenosyl-L-methionine = N(2)-methylguanosine(966) in 16S rRNA + S-adenosyl-L-homocysteine + H(+)
- RsmE, 16S rRNA U1498 N3-methylase RsmE (COG1385; EC 2.1.1.193): FRD01_RS00910 (WP_249755897.1, 234 aa)
  uridine(1498) in 16S rRNA + S-adenosyl-L-methionine = N(3)-methyluridine(1498) in 16S rRNA + S-adenosyl-L-homocysteine + H(+)
- RsmG, 16S rRNA G527 N7-methylase RsmG (COG0357; EC 2.1.1.170): FRD01_RS16990 (WP_146961742.1, 191 aa)
  guanosine(527) in 16S rRNA + S-adenosyl-L-methionine = N(7)-methylguanosine(527) in 16S rRNA + S-adenosyl-L-homocysteine
- RmsH, 16S rRNA C1402 N4-methylase RsmH (COG0275; EC 2.1.1.199): FRD01_RS03230 (WP_249755961.1, 317 aa)
  cytidine(1402) in 16S rRNA + S-adenosyl-L-methionine = N(4)-methylcytidine(1402) in 16S rRNA + S-adenosyl-L-homocysteine + H(+)
- RsmI, 16S rRNA C1402 (ribose-2'-O) methylase RsmI (COG0313; EC 2.1.1.198): FRD01_RS21110 (WP_146962924.1, 272 aa)
  cytidine(1402) in 16S rRNA + S-adenosyl-L-methionine = 2'-O-methylcytidine(1402) in 16S rRNA + S-adenosyl-L-homocysteine + H(+)
- RimM, 16S rRNA maturation factor RimM (COG0806): FRD01_RS06800 (WP_249756072.1, 187 aa)
- RsuA, 16S rRNA U516 or 23S rRNA U2605 pseudouridylate synthase RsuA (COG1187; EC 5.4.99.19): FRD01_RS11295 (WP_146959672.1, 284 aa), FRD01_RS17060 (WP_146961768.1, 228 aa), FRD01_RS21290 (WP_146962958.1, 295 aa)
  uridine(516) in 16S rRNA = pseudouridine(516) in 16S rRNA
- YbeY, 16S rRNA maturation RNase YbeY (COG0319): FRD01_RS01925 (WP_249756237.1, 167 aa)
Not found in this genome: IMP4 (COG2136), Nop10 (COG2260), Tsr3 (COG2042), GAR1 (COG3277), RlmE (COG0293)

Pathway or system: 16S rRNA modification.
